Pentose phosphate pathway in Ixodes scapularis
Subsystem of Path2Models BMID000000141929, a genome-scale metabolic model of Ixodes scapularis. It holds 16 reactions and 13 genes.
The model assigns no subsystems; reactions are grouped by the KEGG pathway of their KEGG reaction, so a group may be only a fragment of its pathway. Arrows are two-way because the pipeline did not curate directions.

1. D-fructose-1,6-bisphosphate D-glyceraldehyde-3-phosphate-lyase (glycerone-phosphate-forming) (MNXR2184_i), EC 4.1.2.13
   D-fructofuranose 1,6-bisphosphate(4-) ⇌ D-glyceraldehyde 3-phosphate + glycerone phosphate  (intracellular)
   Genes: IscW_ISCW011371
   KEGG R01068, R01070

2. sedoheptulose-7-phosphate:D-glyceraldehyde-3-phosphate glyceronetransferase (MNXR35645_i), EC 2.2.1.2
   D-erythrose 4-phosphate(2-) + beta-D-fructofuranose 6-phosphate(2-) ⇌ sedoheptulose 7-phosphate(2-) + D-glyceraldehyde 3-phosphate  (intracellular)
   Genes: IscW_ISCW023506
   KEGG R01827, R08575

3. D-Fructose-1,6-bisphosphate 1-phosphohydrolase (MNXR39683_i), EC 3.1.3.11
   H2O + D-fructofuranose 1,6-bisphosphate(4-) ⇌ beta-D-fructofuranose 6-phosphate(2-) + phosphate  (intracellular)
   Genes: IscW_ISCW005292
   KEGG R00762, R04780

4. alpha-D-Glucose 6-phosphate ketol-isomerase (MNXR35757_i), EC 5.3.1.9
   beta-D-fructofuranose 6-phosphate(2-) ⇌ alpha-D-glucose 6-phosphate(2-)  (intracellular)
   Genes: IscW_ISCW014868
   KEGG R02740

5. alpha-D-Glucose 6-phosphate ketol-isomerase (MNXR6501_i), EC 5.1.3.15, 5.3.1.9
   alpha-D-glucose 6-phosphate(2-) ⇌ beta-D-glucose 6-phosphate(2-)  (intracellular)
   Genes: IscW_ISCW014868 or IscW_ISCW006671
   KEGG R02739

6. D-glucose-6-phosphate:NADP+ 1-oxidoreductase (MNXR2456_i), EC 1.1.1.49
   H(+) + 6-O-phosphono-D-glucono-1,5-lactone + NADPH ⇌ NADP(+) + beta-D-glucose 6-phosphate(2-)  (intracellular)
   Genes: IscW_ISCW010043
   KEGG R00835, R02736

7. 6-phospho-D-gluconate:NADP+ 2-oxidoreductase (decarboxylating) (MNXR2793_i), EC 1.1.1.-, 1.1.1.44
   CO(2) + D-ribulose 5-phosphate(2-) + NADPH ⇌ 6-phosphonatooxy-D-gluconate + NADP(+)  (intracellular)
   Genes: IscW_ISCW010101
   KEGG R01528

8. ATP:D-fructose-6-phosphate 1-phosphotransferase (MNXR39694_i), EC 2.7.1.11
   H(+) + D-fructofuranose 1,6-bisphosphate(4-) + ADP ⇌ ATP + beta-D-fructofuranose 6-phosphate(2-)  (intracellular)
   Genes: IscW_ISCW005292
   KEGG R00756, R04779

9. ADP:D-fructose-6-phosphate 1-phosphotransferase (MNXR39702_i), EC 2.7.1.146
   H(+) + AMP + D-fructofuranose 1,6-bisphosphate(4-) ⇌ ADP + beta-D-fructofuranose 6-phosphate(2-)  (intracellular)
   Genes: IscW_ISCW005292
   KEGG R05805, R09084

10. R02750 (MNXR34453_i), EC 2.7.1.15
   H(+) + 2-deoxy-D-ribofuranose 5-phosphate(2-) + ADP ⇌ ATP + Deoxyribose  (intracellular)
   Genes: IscW_ISCW000133
   KEGG R02750

11. ATP:D-ribose-5-phosphate diphosphotransferase (MNXR55861_i), EC 2.7.6.1
   H(+) + AMP + 5-phosphoribosyl diphosphate ⇌ ATP + D-ribose 5-phosphate  (intracellular)
   Genes: IscW_ISCW018507
   KEGG R01049

12. ATP:D-ribose 5-phosphotransferase (MNXR57089_i), EC 2.7.1.15
   H(+) + ADP + D-ribose 5-phosphate ⇌ ATP + beta-D-ribose  (intracellular)
   Genes: IscW_ISCW000133
   KEGG R01051

13. D-ribose-5-phosphate aldose-ketose-isomerase (MNXR55894_i), EC 5.3.1.20, 5.3.1.6
   D-ribulose 5-phosphate(2-) ⇌ D-ribose 5-phosphate  (intracellular)
   Genes: IscW_ISCW012092
   KEGG R01056

14. D-Ribose 1,5-phosphomutase (MNXR55844_i), EC 5.4.2.2, 5.4.2.7
   alpha-D-ribose 1-phosphate(2-) ⇌ D-ribose 5-phosphate  (intracellular)
   Genes: IscW_ISCW021522
   KEGG R01057

15. D-Ribulose-5-phosphate 3-epimerase (MNXR4653_i), EC 5.1.3.1
   D-xylulose 5-phosphate(2-) ⇌ D-ribulose 5-phosphate(2-)  (intracellular)
   Genes: IscW_ISCW001125
   KEGG R01529

16. D-Glucono-1,5-lactone lactonohydrolase (MNXR5689_i), EC 3.1.1.17
   H2O + D-glucono-1,5-lactone ⇌ H(+) + D-gluconate  (intracellular)
   Genes: IscW_ISCW010163
   KEGG R01519